AGORA2 Herbaspirillum huttiense AU6965 10 3: Fructose and mannose metabolism
Organism: Herbaspirillum huttiense AU6965 10 3
18 reactions and 9 genes.
Reactions are grouped by the subsystem they have in other AGORA2 strains.

- ATP + Erythritol → ADP + D-Erythritol 1-phosphate + H+ in the cytoplasm. Erythritol kinase, no gene assigned.
- D-Erythritol 1-phosphate + NADP+ ⇌ D-Erythrulose 1-phosphate + H+ + NADPH in the cytoplasm. D-erythritol 1-phosphate dehydrogenase, no gene assigned.
- D-Erythrulose 1-phosphate ⇌ L-Erythrulose 1-phosphate in the cytoplasm. D-erythrulose 1-phosphate 3-epimerase, no gene assigned.
- L-Erythrulose 1-phosphate ⇌ D-Erythrulose 4-phosphate in the cytoplasm. L-erythrulose 1-phosphate isomerase, no gene assigned.
- L-Erythrulose 1-phosphate ⇌ D-Erythrose 4-phosphate in the cytoplasm. D-erythrulose 4-phosphate isomerase, no gene assigned.
- D-Fructose 1-phosphate ⇌ Dihydroxyacetone phosphate + D-Glyceraldehyde in the cytoplasm. D-Fructose 1-Phosphate D-Glyceraldehyde-3-Phosphate-Lyase (EC 4.1.2.13), encoded by Herbaspirillum_huttiense_AU6965_10_3__.RAST.CDS.2650. Rhea 30854; KEGG R02568; MetaNetX MNXR99460.
- L-Fuculose 1-phosphate ⇌ Dihydroxyacetone phosphate + (S)-lactaldehyde in the cytoplasm. L-fuculose 1-phosphate aldolase (EC 4.1.2.17), no gene assigned. MetaNetX MNXR82812.
- L-fucose ⇌ L-fuculose in the cytoplasm. L-fucose isomerase (EC 5.3.1.25), no gene assigned. MetaNetX MNXR2192.
- ATP + L-fuculose → ADP + L-Fuculose 1-phosphate + H+ in the cytoplasm. L-fuculokinase (EC 2.7.1.51), no gene assigned. MetaNetX MNXR2193.
- ATP + D-Mannose → ADP + H+ + D-Mannose 6-phosphate in the cytoplasm. Hexokinase (D-Mannose:ATP) (EC 2.7.1.1, 2.7.1.7), no gene assigned. Rhea 11031; KEGG R01326; MetaNetX MNXR95795.
- D-Mannose 6-phosphate ⇌ D-Fructose 6-phosphate in the cytoplasm. Mannose-6-Phosphate Isomerase (EC 5.3.1.8), encoded by Herbaspirillum_huttiense_AU6965_10_3__.RAST.CDS.326. KEGG R01819; MetaNetX MNXR101382.
- D-Mannitol 1-phosphate + NAD+ ⇌ D-Fructose 6-phosphate + H+ + NADH in the cytoplasm. mannitol-1-phosphate 5-dehydrogenase (EC 1.1.1.17), no gene assigned. MetaNetX MNXR83262.
- D-Mannose 1-phosphate ⇌ D-Mannose 6-phosphate in the cytoplasm. Phosphomannomutase (EC 5.4.2.8), encoded by Herbaspirillum_huttiense_AU6965_10_3__.RAST.CDS.2882. Rhea 11143; KEGG R01818; MetaNetX MNXR101729.
- GTP + H+ + D-Mannose 1-phosphate → GDP-alpha-D-mannose(2-) + Diphosphate in the cytoplasm. mannose-1-phosphate guanylyltransferase (EC 2.7.7.13), encoded by Herbaspirillum_huttiense_AU6965_10_3__.RAST.CDS.1711 or Herbaspirillum_huttiense_AU6965_10_3__.RAST.CDS.932. Rhea 15232; KEGG R00885; MetaNetX MNXR101375.
- GDP-alpha-D-mannose(2-) → GDP-4-dehydro-6-deoxy-alpha-D-mannose(2-) + H2O in the cytoplasm. GDP-D-Mannose Dehydratase (EC 4.2.1.47), encoded by Herbaspirillum_huttiense_AU6965_10_3__.RAST.CDS.2862 or Herbaspirillum_huttiense_AU6965_10_3__.RAST.CDS.2861. Rhea 23823; KEGG R00888; MetaNetX MNXR100377.
- GDP + H+ + D-Mannose 1-phosphate → GDP-alpha-D-mannose(2-) + phosphate in the cytoplasm. Mannose-1-Phosphate Guanylyltransferase (GDP) (EC 2.7.7.22), encoded by Herbaspirillum_huttiense_AU6965_10_3__.RAST.CDS.933. Rhea 12908; KEGG R00883; MetaNetX MNXR101376.
- NAD+ + D-glucitol → D-Fructose + H+ + NADH in the cytoplasm. D-Sorbitol Dehydrogenase (D-Fructose Producing) (EC 1.1.1.14, 1.1.1.15), no gene assigned. KEGG R00875; MetaNetX MNXR104283.
- ATP + D-Fructose → ADP + D-Fructose 6-phosphate + H+ in the cytoplasm. Hexokinase (D-Fructose:ATP) (EC 2.7.1.1, 2.7.1.4), encoded by Herbaspirillum_huttiense_AU6965_10_3__.RAST.CDS.2919. KEGG R00867; MetaNetX MNXR100614.